# Vancomycin resistance - Rothia terrae
KEGG pathway rter01502
Organism: Rothia terrae (Prokaryotes > Bacteria > Actinomycetota > Rothia)
Genes are placed on KEGG's reference pathway by orthology. The organism may not use every step.
Class: Human Diseases > Drug resistance: antimicrobial

Vancomycin (VCM) is a glycopeptide antibiotic agent that inhibits the synthesis of peptidolgycan in the production of bacterial cell walls. It is active in most Gram-positive bacteria and acts by binding to the D-Ala-D-Ala C-terminus of pentapeptide, thus blocking the addition of subunits to the peptidoglycan backbone. The resistance to VCM was first described among enterococci in the late 1980s in Europe. Subsequently, vancomycin-resistant enteococci (VRE) have been observed in many countries. The genes encoding resistance are carried on plasmids that can tranfer themselves from cell to cell and on tranponsons that can jump from plamids to the chromosome. Up to now, at least six resistance operon types are characterized, namely VanA, VanB, VanC, VanD, VanE and VanG. The VanA and VanB operons are detected on plasmids or in the chromosome, whereas the rest are found in the chromosome. In addition, Streptomyces, which is non-pathogenic, non-glycopeptide-producing actinomycete, also shows high-level resistance to VCM. In Streptomyces, novel genes (vanK and vanJ) are characterized with no counterparts found in the resistance clusters of pathogenic bacteria. The expression of vancomycin resistance pathway is induced by the VanS-VanR two component system, and D-Ala-D-Lac or D-Ala-D-Ser dipsipeptides are formed in place of D-Ala-D-Ala dipeptide. Thus, VCM cannot bind to pentadepsipeptide[D-Lac] or pentadepsipeptide[D-Ser]. The D-Ala-D-Lac variation shows high levels of resistance to VCM, especially in VanA type, wheras the D-Ala-D-Ser variation shows low levels of resistance. The modified pepidoglycan can interact with cross-linking enzymes (PBPs), thus cell wall is successfully formed.

Genes:
* IDM49_04970: D-alanine--D-alanine ligase [K01921; EC 6.3.2.4]
* alr (IDM49_03490): alanine racemase [K01775; EC 5.1.1.1]
* IDM49_07555: UDP-N-acetylmuramoyl-tripeptide--D-alanyl-D-alanine ligase [K01929; EC 6.3.2.10]
* IDM49_07550: phospho-N-acetylmuramoyl-pentapeptide-transferase [K01000; EC 2.7.8.13]
* murG (IDM49_07535): undecaprenyldiphospho-muramoylpentapeptide beta-N-acetylglucosaminyltransferase [K02563; EC 2.4.1.227]
